Pentose phosphate pathway in Leptospira alstonii GWTS 1
Subsystem of EMBL GEMs Leptospira alstonii GWTS 1, a genome-scale metabolic model of Leptospira alstonii GWTS 1. It holds 6 reactions and 6 genes.
The model file names no subsystems; reactions are grouped by the subsystem or pathway that their identifiers have in BiGG, VMH, KEGG or MetaCyc, so a group may be only a fragment of its pathway.

reaction | equation | compartment | EC | gene rule | PMID
G6PI: Glucose 6 phosphate isomerase | D-Glucose 6-phosphate ⇌ Beta D glucose 6 phosphate | cytosol | 5.3.1.9 | WP_069608520.1 | -
RPI: Ribose-5-phosphate isomerase | Alpha-D-Ribose 5-phosphate ⇌ D-Ribulose 5-phosphate | cytosol | 5.3.1.6 | WP_069608785.1 | -
RPE: Ribulose 5-phosphate 3-epimerase | D-Ribulose 5-phosphate ⇌ D-Xylulose 5-phosphate | cytosol | 5.1.3.1 | WP_069607358.1 | -
TKT1: Transketolase | Alpha-D-Ribose 5-phosphate + D-Xylulose 5-phosphate ⇌ Glyceraldehyde 3-phosphate + Sedoheptulose 7-phosphate | cytosol | 2.2.1.1 | WP_069606242.1 and WP_069607689.1 | -
TALA: Transaldolase | Glyceraldehyde 3-phosphate + Sedoheptulose 7-phosphate ⇌ D-Erythrose 4-phosphate + D-Fructose 6-phosphate | cytosol | 2.2.1.2 | WP_069607451.1 | -
TKT2: Transketolase | D-Erythrose 4-phosphate + D-Xylulose 5-phosphate ⇌ D-Fructose 6-phosphate + Glyceraldehyde 3-phosphate | cytosol | 2.2.1.1 | WP_069606242.1 and WP_069607689.1 | -

Genes: WP_069608520.1, WP_069607358.1, WP_069608785.1, WP_069607451.1, WP_069606242.1, WP_069607689.1